Streptomyces sp. RLB1-8
=======================

Carbohydrate-active enzymes of this genome, by CAZy family (locus or protein name [GenBank protein]).
Taxonomy ID: 2594453
Lineage: cellular organisms; Bacteria; Bacillati; Actinomycetota; Actinomycetes; Kitasatosporales; Streptomycetaceae; Streptomyces; unclassified Streptomyces
Glycoside Hydrolases (GH) in 209 proteins; GlycosylTransferases (GT) in 83 proteins; Polysaccharide Lyases (PL) in 16 proteins; Carbohydrate Esterases (CE) in 18 proteins; Auxiliary Activitys (AA) in 4 proteins; Carbohydrate-Binding Modules (CBM) in 85 proteins

GH1 (4): FNV59_21255 [QDO66081.1]; FNV59_22920 [QDO60613.1]; FNV59_03365 [QDO57366.1]; FNV59_47460 [QDO64743.1]
GH2 (8): FNV59_03400 (UidA) [QDO57370.1]; FNV59_43735 [QDO64106.1]; FNV59_45585 [QDO64421.1]; FNV59_05060 [QDO57632.1]; FNV59_40900 [QDO63642.1]; FNV59_10190 [QDO58416.1]; FNV59_03395 [QDO57369.1]; FNV59_48435 [QDO64878.1]
GH3 (7): FNV59_20390 [QDO60190.1]; FNV59_51195 [QDO65320.1]; FNV59_30255 [QDO61810.1]; FNV59_13355 [QDO58960.1]; FNV59_35920 [QDO62772.1]; FNV59_33190 [QDO62309.1]; FNV59_22670 [QDO60569.1]
GH3+CBM6 (2): FNV59_23880 [QDO60773.1]; FNV59_38480 [QDO63223.1]
GH4 (2): FNV59_43765 [QDO64111.1]; FNV59_22135 [QDO60480.1]
GH5 (3): FNV59_50770 [QDO65259.1]; FNV59_48690 [QDO64920.1]; FNV59_45665 [QDO64435.1]
GH6 (2): FNV59_23155 [QDO60650.1]; FNV59_14285 [QDO65954.1]
GH9 (1): FNV59_45890 [QDO64476.1]
GH10+CBM2 (1): FNV59_33200 [QDO62310.1]
GH11+CBM2 (1): FNV59_35150 [QDO62629.1]
GH12 (2): FNV59_38515 [QDO63229.1]; FNV59_38535 [QDO63233.1]
GH13 (11): FNV59_07210 [QDO57983.1]; FNV59_37000 (TreS) [QDO62955.1]; FNV59_07215 (TreS) [QDO57984.1]; FNV59_17550 [QDO59692.1]; FNV59_19270 [QDO59999.1]; FNV59_04900 [QDO57602.1]; FNV59_11095 [QDO58567.1]; FNV59_44200 [QDO64183.1]; FNV59_40375 (TreY) [QDO63549.1]; FNV59_19250 [QDO66037.1]; FNV59_37005 [QDO62956.1]
GH13+CBM20+CBM20 (1): FNV59_19245 [QDO59995.1]
GH13+CBM41+CBM41+CBM48+GH13 (1): FNV59_19240 (PulA) [QDO66036.1]
GH15 (6): FNV59_11710 [QDO58675.1]; FNV59_16540 [QDO65993.1]; FNV59_16885 [QDO59573.1]; FNV59_08865 [QDO58222.1]; FNV59_29610 [QDO61711.1]; FNV59_01220 [QDO57076.1]
GH16 (1): FNV59_07355 (fragment) [QDO58003.1]
GH16+CBM13 (1): FNV59_03745 [QDO57416.1]
GH16+CBM6 (2): FNV59_50620 [QDO65237.1]; FNV59_43685 [QDO64096.1]
GH18 (4): FNV59_14180 [QDO59100.1]; FNV59_29550 [QDO61699.1]; FNV59_32265 [QDO62153.1]; FNV59_21075 [QDO60304.1]
GH18+CBM5 (1): FNV59_05470 [QDO57691.1]
GH20 (5): FNV59_33860 [QDO66364.1]; FNV59_05350 [QDO57672.1]; FNV59_22835 [QDO60600.1]; FNV59_45635 [QDO64430.1]; FNV59_23750 [QDO66132.1]
GH23 (1): FNV59_27315 [QDO61343.1]
GH25 (3): FNV59_16970 [QDO59588.1]; FNV59_37145 [QDO66424.1]; FNV59_36170 [QDO62812.1]
GH26 (1): FNV59_33025 [QDO62281.1]
GH27 (1): FNV59_04820 [QDO57589.1]
GH27+CBM13 (1): FNV59_49770 [QDO65097.1]
GH27+CBM35 (1): FNV59_08020 [QDO58099.1]
GH27+CBM35+CBM13 (1): FNV59_10210 [QDO58420.1]
GH27+CBM51 (1): FNV59_11830 [QDO65916.1]
GH28+GH29+CBM32+GH27+GH18 (1): FNV59_42740 [QDO63938.1]
GH29 (3): FNV59_45630 [QDO64429.1]; FNV59_11340 [QDO58611.1]; FNV59_45640 [QDO64431.1]
GH30 (1): FNV59_41960 [QDO66509.1]
GH30+CBM13 (2): FNV59_49955 [QDO65129.1]; FNV59_37715 [QDO63087.1]
GH31 (3): FNV59_38525 [QDO63231.1]; FNV59_13945 [QDO59056.1]; FNV59_23870 (YicI) [QDO60771.1]
GH32+CBM38+CBM38+GH32 (1): FNV59_47920 [QDO64809.1]
GH33 (3): FNV59_21225 [QDO60332.1]; FNV59_19430 [QDO60028.1]; FNV59_42780 [QDO63946.1]
GH35 (3): FNV59_18090 [QDO59788.1]; FNV59_20600 [QDO60228.1]; FNV59_13365 [QDO58962.1]
GH36 (4): FNV59_04800 [QDO57585.1]; FNV59_44780 [QDO64284.1]; FNV59_08045 [QDO58103.1]; FNV59_20895 [QDO60277.1]
GH38 (3): FNV59_45675 [QDO64437.1]; FNV59_43770 [QDO64112.1]; FNV59_05055 [QDO65780.1]
GH39 (1): FNV59_16215 [QDO59454.1]
GH39+CBM13 (1): FNV59_52255 [QDO65474.1]
GH39+CBM35+CBM35+CBM35 (2): FNV59_11935 [QDO58716.1]; FNV59_52260 [QDO65475.1]
GH39+CBMnc (1): FNV59_05955 [QDO57775.1]
GH42 (4): FNV59_46325 [QDO64548.1]; FNV59_49960 [QDO65130.1]; FNV59_38505 [QDO63227.1]; FNV59_11285 [QDO58601.1]
GH43 (2): FNV59_47145 (fragment) [QDO64688.1]; FNV59_20610 [QDO60230.1]
GH43+CBM13 (1): FNV59_40645 [QDO63600.1]
GH43+CBM42 (2): FNV59_45935 [QDO64482.1]; FNV59_45940 [QDO64483.1]
GH43+CBM91 (2): FNV59_17230 [QDO59636.1]; FNV59_03415 [QDO57372.1]
GH43+GH43 (1): FNV59_17175 [QDO59627.1]
GH46 (2): FNV59_41600 [QDO66499.1]; FNV59_18195 [QDO59808.1]
GH51 (2): FNV59_20605 [QDO60229.1]; FNV59_15100 [QDO59254.1]
GH54+CBM42 (1): FNV59_19800 [QDO66050.1]
GH55 (1): FNV59_08005 [QDO58096.1]
GH63 (1): FNV59_52285 [QDO65480.1]
GH64 (1): FNV59_09525 [QDO58315.1]
GH65 (1): FNV59_50305 [QDO65190.1]
GH74+CBM2 (1): FNV59_42655 [QDO63924.1]
GH75 (2): FNV59_10990 [QDO58547.1]; FNV59_42700 [QDO63932.1]
GH76 (3): FNV59_49775 [QDO65098.1]; FNV59_49765 [QDO65096.1]; FNV59_05375 [QDO57677.1]
GH77 (1): FNV59_22055 (MalQ) [QDO60464.1]
GH78 (2): FNV59_03470 [QDO57383.1]; FNV59_05370 [QDO57676.1]
GH85 (1): FNV59_45670 [QDO64436.1]
GH87+CBM32+CBM32 (1): FNV59_45100 [QDO64337.1]
GH92 (5): FNV59_11520 (fragment) [QDO58644.1]; FNV59_49515 [QDO65052.1]; FNV59_04480 [QDO57528.1]; FNV59_46750 [QDO64618.1]; FNV59_39835 [QDO63459.1]
GH93+CBM13 (1): FNV59_46330 [QDO66594.1]
GH93+CBM13+CBM13 (1): FNV59_51185 [QDO65318.1]
GH95 (3): FNV59_41055 [QDO63665.1]; FNV59_38510 [QDO63228.1]; FNV59_08015 [QDO58098.1]
GH97 (1): FNV59_37635 [QDO63072.1]
GH105 (2): FNV59_49470 [QDO65044.1]; FNV59_42730 [QDO63936.1]
GH114 (1): FNV59_48390 [QDO64870.1]
GH115 (1): FNV59_32805 [QDO62241.1]
GH125 (1): FNV59_49740 [QDO66661.1]
GH127 (1): FNV59_05935 [QDO57772.1]
GH141 (1): FNV59_40465 [QDO63567.1]
GH146 (1): FNV59_45945 [QDO64484.1]
GH154 (1): FNV59_40660 [QDO63603.1]
GH171 (2): FNV59_16015 [QDO59419.1]; FNV59_04505 [QDO57532.1]
GH176 (2): FNV59_21020 [QDO60293.1]; FNV59_39275 [QDO66457.1]
GH178 (1): FNV59_19865 [QDO60098.1]
GH184 (3): FNV59_31020 [QDO61940.1]; FNV59_35385 [QDO62675.1]; FNV59_52540 [QDO65522.1]
GHnc (10): FNV59_16410 [QDO59491.1]; FNV59_17970 [QDO59768.1]; FNV59_16710 [QDO59541.1]; FNV59_34980 [QDO62601.1]; FNV59_50000 [QDO65137.1]; FNV59_53590 [QDO65669.1]; FNV59_35600 [QDO62715.1]; FNV59_19950 [QDO60115.1]; FNV59_19605 [QDO66043.1]; FNV59_04895 [QDO57601.1]
GHnc+CBM50 (4): FNV59_24705 [QDO60903.1]; FNV59_45560 [QDO64417.1]; FNV59_16415 [QDO59492.1]; FNV59_24710 [QDO60904.1]
GT1 (3): FNV59_01420 [QDO57101.1]; FNV59_40425 (MgT) [QDO63559.1]; FNV59_41180 [QDO63686.1]
GT2 (27): FNV59_14140 [QDO59092.1]; FNV59_33020 [QDO62280.1]; FNV59_23980 [QDO60790.1]; FNV59_41990 [QDO63814.1]; FNV59_27880 [QDO61427.1]; FNV59_23970 [QDO60788.1]; FNV59_51345 [QDO66711.1]; FNV59_34715 [QDO62557.1]; FNV59_33040 [QDO62283.1]; FNV59_21595 [QDO60386.1]; FNV59_22280 [QDO60504.1]; FNV59_34635 [QDO62545.1]; FNV59_23145 [QDO60648.1]; FNV59_29470 [QDO66262.1]; FNV59_21600 [QDO60387.1]; FNV59_24075 [QDO60804.1]; FNV59_22295 [QDO60507.1]; FNV59_09210 [QDO58273.1]; FNV59_34625 [QDO62543.1]; FNV59_07525 [QDO58032.1]; FNV59_11385 [QDO58620.1]; FNV59_24015 [QDO66139.1]; FNV59_16195 [QDO59451.1]; FNV59_23975 [QDO60789.1]; FNV59_40200 [QDO63521.1]; FNV59_33935 [QDO62429.1]; FNV59_24340 [QDO60847.1]
GT4 (20): FNV59_34760 [QDO62564.1]; FNV59_22300 (fragment) [QDO60508.1]; FNV59_14080 [QDO59080.1]; FNV59_42025 [QDO63821.1]; FNV59_14705 [QDO59191.1]; FNV59_20650 [QDO60237.1]; FNV59_18800 [QDO59915.1]; FNV59_45575 (GlgA) [QDO64419.1]; FNV59_43540 [QDO66546.1]; FNV59_09225 [QDO58275.1]; FNV59_19875 [QDO60100.1]; FNV59_14085 [QDO59081.1]; FNV59_42065 [QDO63829.1]; FNV59_43290 [QDO66540.1]; FNV59_16555 [QDO59515.1]; FNV59_26925 (MshA) [QDO61275.1]; FNV59_35585 [QDO62713.1]; FNV59_24070 (fragment) [QDO66141.1]; FNV59_22320 [QDO60512.1]; FNV59_21590 [QDO60385.1]
GT20 (1): FNV59_26630 [QDO61225.1]
GT26 (1): FNV59_22325 [QDO66108.1]
GT28 (3): FNV59_32010 (fragment) [QDO66320.1]; FNV59_18530 (MurG) [QDO59867.1]; FNV59_02960 [QDO57311.1]
GT35 (1): FNV59_37015 [QDO62958.1]
GT39 (1): FNV59_25085 [QDO60969.1]
GT51 (7): FNV59_35030 [QDO62609.1]; FNV59_29685 [QDO61723.1]; FNV59_28435 [QDO61517.1]; FNV59_29280 (fragment) [QDO66256.1]; FNV59_20225 [QDO60160.1]; FNV59_23450 [QDO60698.1]; FNV59_30440 [QDO61838.1]
GT81 (1): FNV59_26625 [QDO61224.1]
GT87 (4): FNV59_20000 [QDO60122.1]; FNV59_21505 (fragment) [QDO66089.1]; FNV59_26490 (fragment) [QDO66197.1]; FNV59_11220 [QDO58589.1]
GT119 (6): FNV59_18535 (FtsW) [QDO59868.1]; FNV59_47640 (RodA) [QDO64772.1]; FNV59_21735 (RodA) [QDO60411.1]; FNV59_28695 [QDO61560.1]; FNV59_52535 [QDO65521.1]; FNV59_36260 [QDO62828.1]
GTnc (6): FNV59_16355 [QDO59481.1]; FNV59_16200 [QDO59452.1]; FNV59_34265 [QDO66374.1]; FNV59_44700 [QDO64270.1]; FNV59_24270 [QDO60835.1]; FNV59_31230 [QDO61978.1]
PL1 (3): FNV59_29155 [QDO61641.1]; FNV59_48905 [QDO64957.1]; FNV59_17215 [QDO59634.1]
PL3 (2): FNV59_48910 [QDO64958.1]; FNV59_17165 [QDO59625.1]
PL4 (1): FNV59_40650 [QDO63601.1]
PL9 (3): FNV59_52170 [QDO65458.1]; FNV59_17170 [QDO59626.1]; FNV59_17200 [QDO59631.1]
PL11 (2): FNV59_42650 [QDO63923.1]; FNV59_44790 (fragment) [QDO66568.1]
PL12 (1): FNV59_42040 [QDO63824.1]
PL26 (1): FNV59_14775 [QDO59201.1]
PL38 (1): FNV59_14275 [QDO59118.1]
PL42 (1): FNV59_47370 [QDO64728.1]
PLnc (1): FNV59_26915 [QDO61273.1]
CE1 (1): FNV59_20820 [QDO60266.1]
CE4 (5): FNV59_41160 [QDO66485.1]; FNV59_29655 [QDO61719.1]; FNV59_05840 [QDO57754.1]; FNV59_45775 [QDO64456.1]; FNV59_32015 [QDO62109.1]
CE4+CBM2 (1): FNV59_35155 [QDO62630.1]
CE4+GT2 (2): FNV59_23835 [QDO60765.1]; FNV59_32275 [QDO62155.1]
CE7 (1): FNV59_11065 [QDO58561.1]
CE8 (2): FNV59_17205 [QDO59632.1]; FNV59_17210 [QDO59633.1]
CE9 (1): FNV59_26655 (NagA) [QDO61230.1]
CE12 (2): FNV59_40655 [QDO63602.1]; FNV59_17220 [QDO66002.1]
CE14 (3): FNV59_03035 [QDO57320.1]; FNV59_34595 (McA) [QDO62537.1]; FNV59_35320 (MshB) [QDO62662.1]
AA10 (3): FNV59_40290 [QDO63536.1]; FNV59_16255 [QDO59462.1]; FNV59_23125 [QDO60645.1]
AA10+CBM2 (1): FNV59_39830 [QDO63458.1]
CBM2 (1): FNV59_40940 [QDO63649.1]
CBM2+GH18 (2): FNV59_36645 [QDO62891.1]; FNV59_22930 [QDO60615.1]
CBM2+GH48 (1): FNV59_42660 [QDO63925.1]
CBM2+GH5 (1): FNV59_42665 [QDO63926.1]
CBM2+GH6 (1): FNV59_42670 [QDO63927.1]
CBM3+GHnc (1): FNV59_05360 [QDO57674.1]
CBM6 (1): FNV59_42880 [QDO63965.1]
CBM11+GH3 (1): FNV59_37720 [QDO63088.1]
CBM12+GH19 (1): FNV59_10040 [QDO58393.1]
CBM13 (7): FNV59_08750 [QDO58206.1]; FNV59_48195 [QDO64841.1]; FNV59_49475 [QDO65045.1]; FNV59_50795 [QDO66690.1]; FNV59_07835 [QDO58077.1]; FNV59_06315 [QDO57833.1]; FNV59_08110 (fragment) [QDO58113.1]
CBM13+GH18 (1): FNV59_49485 [QDO66657.1]
CBM13+GH55 (1): FNV59_49480 [QDO65046.1]
CBM16+GH18 (3): FNV59_34865 [QDO62581.1]; FNV59_38450 [QDO63217.1]; FNV59_43775 [QDO66551.1]
CBM32 (2): FNV59_45095 [QDO64336.1]; FNV59_45105 [QDO64338.1]
CBM32+CBM32+CBM32+GH2 (1): FNV59_23375 [QDO60688.1]
CBM32+CBM32+CBM32+GH87 (1): FNV59_08945 [QDO58235.1]
CBM32+GH64 (1): FNV59_08950 [QDO58236.1]
CBM35 (2): FNV59_26670 [QDO61233.1]; FNV59_42745 [QDO63939.1]
CBM42 (1): FNV59_17425 [QDO59669.1]
CBM48+GH13 (5): FNV59_36990 (GlgB) [QDO62953.1]; FNV59_40380 (GlgX) [QDO63550.1]; FNV59_37075 (GlgX) [QDO62969.1]; FNV59_40345 (TreZ) [QDO63544.1]; FNV59_07225 (GlgB) [QDO57986.1]
CBM50+GHnc (1): FNV59_32415 [QDO62178.1]
CBM56+GH64 (1): FNV59_50615 [QDO65236.1]
CBM61+GH53 (1): FNV59_11280 [QDO58600.1]
CBM67+CBM67+GH78 (2): FNV59_05690 [QDO57729.1]; FNV59_49670 [QDO65081.1]
CBMnc (4): FNV59_48495 [QDO64890.1]; FNV59_45895 [QDO66588.1]; FNV59_24495 [QDO60872.1]; FNV59_06470 [QDO57858.1]
CBMnc+GH92 (1): FNV59_39840 [QDO66463.1]